MapMan bin: Multi-process regulation > TOR (Target Of Rapamycin) signalling > TORC complex > phosphatidylinositol kinase component TOR
Species: Davidia involucrata
Database: MapMan bin assignment (PLAZA 5.0)
Identifier: 27.10.1.1
Parent bin: Multi-process regulation > TOR (Target Of Rapamycin) signalling > TORC complex

Genes assigned to this bin (1):
- Dinv09531
